Gut microbiome atlas model msp_1216: Purine metabolism
Organism: unclassified Ruminococcaceae (metagenomic species pangenome msp_1216)
48 reactions.
The model file names no subsystems; reactions are grouped by the subsystem or pathway that their identifiers have in BiGG, VMH, KEGG or MetaCyc, so a group may be only a fragment of its pathway.

1. ATP phosphohydrolase (protein-secreting) (rxn00062), EC 3.6.1.3, 3.6.1.5, 3.6.1.8, 3.6.1.15, 3.6.3.1, 3.6.3.2, 3.6.3.3, 3.6.3.4, 3.6.3.5, 3.6.3.6, 3.6.3.7, 3.6.3.8, 3.6.3.9, 3.6.3.10, 3.6.3.11, 3.6.3.12, 3.6.3.14, 3.6.3.15, 3.6.3.16, 3.6.3.17, 3.6.3.18, 3.6.3.19, 3.6.3.20, 3.6.3.21, 3.6.3.22, 3.6.3.23, 3.6.3.24, 3.6.3.25, 3.6.3.26, 3.6.3.27, 3.6.3.28, 3.6.3.29, 3.6.3.30, 3.6.3.31, 3.6.3.32, 3.6.3.33, 3.6.3.34, 3.6.3.35, 3.6.3.36, 3.6.3.37, 3.6.3.38, 3.6.3.39, 3.6.3.40, 3.6.3.41, 3.6.3.42, 3.6.3.43, 3.6.3.44, 3.6.3.46, 3.6.3.47, 3.6.3.48, 3.6.3.49, 3.6.3.50, 3.6.3.51, 3.6.3.52, 3.6.3.53, 3.6.4.1, 3.6.4.2, 3.6.4.3, 3.6.4.4, 3.6.4.5, 3.6.4.6, 3.6.4.7, 3.6.4.8, 3.6.4.9, 3.6.4.10, 3.6.4.11, 3.6.1.-
   H2O + ATP => ADP + Phosphate + H+  (cytosol)

2. ATP pyrophosphate-lyase (cyclizing) (rxn00065), EC 4.6.1.1
   ATP => PPi + cAMP  (cytosol)

3. ATP:AMP phosphotransferase (rxn00097), EC 2.7.4.3
   ATP + AMP <=> 2 ADP  (cytosol)

4. AMP phosphoribohydrolase (rxn00131), EC 3.2.2.4
   H2O + AMP <=> ribose-5-phosphate + Adenine  (cytosol)

5. AMP:pyrophosphate phosphoribosyltransferase (rxn00139), EC 2.4.2.7, 2.4.2.8
   PRPP + Adenine => PPi + AMP  (cytosol)

6. Adenosine:orthophosphate ribosyltransferase (rxn01138), EC 2.4.2.1
   Phosphate + H+ + Adenosine <=> Adenine + Ribose 1-phosphate  (cytosol)

7. Deoxyadenosine:orthophosphate ribosyltransferase (rxn01859), EC 2.4.2.1, 2.4.2.4
   Phosphate + H+ + Deoxyadenosine <=> Adenine + deoxyribose-1-phosphate  (cytosol)

8. Deoxyguanosine:orthophosphate ribosyltransferase (rxn01446), EC 2.4.2.1, 2.4.2.4
   Phosphate + H+ + Deoxyguanosine <=> Guanine + deoxyribose-1-phosphate  (cytosol)

9. GMP:pyrophosphate phosphoribosyltransferase (rxn00915), EC 2.4.2.7, 2.4.2.8, 2.4.2.22
   PRPP + Guanine => PPi + GMP  (cytosol)

10. ATP:(d)GMP phosphotransferase (rxn00239), EC 2.7.4.8
   ATP + GMP <=> ADP + GDP  (cytosol)

11. guanosine:orthophosphate ribosyltransferase (rxn01548), EC 2.4.2.1, 2.4.2.15
   Phosphate + H+ + Guanosine <=> Guanine + Ribose 1-phosphate  (cytosol)

12. inosine:orthophosphate ribosyltransferase (rxn01358), EC 2.4.2.1, 2.4.2.15
   Phosphate + H+ + Inosine <=> HYXN + Ribose 1-phosphate  (cytosol)

13. IMP:pyrophosphate phosphoribosyltransferase (rxn00836), EC 2.4.2.8
   PRPP + HYXN => PPi + IMP  (cytosol)

14. IMP 1,2-hydrolase (decyclizing) (rxn00832), EC 3.5.4.10
   H2O + IMP <=> FAICAR  (cytosol)

15. IMP:NAD+ oxidoreductase (rxn00834), EC 1.1.1.205
   H2O + NAD + IMP <=> NADH + H+ + XMP  (cytosol)

16. Xanthosine-5'-phosphate:L-glutamine amido-ligase (AMP-forming) (rxn00917), EC 6.3.5.2
   H2O + ATP + L-Glutamine + XMP => PPi + AMP + L-Glutamate + H+ + GMP  (cytosol)

17. IMP:L-aspartate ligase (GDP-forming) (rxn00838), EC 6.3.4.4
   GTP + L-Aspartate + IMP <=> Phosphate + GDP + 2 H+ + Adenylosuccinate  (cytosol)

18. N6-(1,2-Dicarboxyethyl)AMP AMP-lyase (rxn00800), EC 4.3.2.2
   Adenylosuccinate <=> AMP + Fumarate  (cytosol)

19. 1-(5'-Phosphoribosyl)-5-amino-4-(N-succinocarboxamide)-imidazole (rxn03136), EC 4.3.2.2
   SAICAR <=> Fumarate + AICAR  (cytosol)

20. 10-Formyltetrahydrofolate:5'-phosphoribosyl-5-amino-4- (rxn03137), EC 2.1.2.3
   10-Formyltetrahydrofolate + AICAR => Tetrahydrofolate + FAICAR  (cytosol)

21. Deoxyinosine:orthophosphate ribosyltransferase (rxn01985), EC 2.4.2.1, 2.4.2.4
   Phosphate + H+ + Deoxyinosine <=> HYXN + deoxyribose-1-phosphate  (cytosol)

22. Xanthosine:orthophosphate ribosyltransferase (rxn01649), EC 2.4.2.1
   Phosphate + H+ + Xanthosine <=> XAN + Ribose 1-phosphate  (cytosol)

23. XMP:pyrophosphate phosphoribosyltransferase (rxn01544), EC 2.4.2.22, 2.4.2.8
   PRPP + XAN => PPi + XMP  (cytosol)

24. P1,P4-Bis(5'-adenosyl) tetraphosphate nucleotidohydrolase (rxn00133), EC 3.6.1.17
   H2O + AppppA => ATP + AMP  (cytosol)

25. Guanosine 5'-triphosphate pyrophosphohydrolase (rxn00301), EC 3.6.1.8, 3.6.1.19
   H2O + GTP => PPi + GMP  (cytosol)

26. ATP:GTP 3'-pyrophosphotransferase (rxn00303), EC 2.7.6.5
   ATP + GTP => AMP + Guanosine 5'-triphosphate,3'-diphosphate  (cytosol)

27. GTP pyrophosphate-lyase (cyclizing) (rxn00307), EC 4.6.1.1, 4.6.1.2
   GTP => PPi + cGMP  (cytosol)

28. Inosine 5'-triphosphate pyrophosphohydrolase (rxn00514), EC 3.6.1.8, 3.6.1.19
   H2O + ITP => PPi + IMP  (cytosol)

29. ADPribose ribophosphohydrolase (rxn00775), EC 3.6.1.13
   H2O + ADPribose => AMP + ribose-5-phosphate  (cytosol)

30. 5-Phosphoribosylamine:pyrophosphate phosphoribosyltransferase (rxn00790), EC 2.4.2.14
   H2O + L-Glutamine + PRPP => PPi + L-Glutamate + 5-Phosphoribosylamine  (cytosol)

31. 5-Phospho-D-ribosylamine:glycine ligase (ADP-forming) (rxn02895), EC 6.3.4.13
   ATP + Glycine + 5-Phosphoribosylamine => ADP + Phosphate + H+ + GAR  (cytosol)

32. 10-Formyltetrahydrofolate:5'-phosphoribosylglycinamide (rxn03004), EC 2.1.2.2
   10-Formyltetrahydrofolate + GAR => H+ + Tetrahydrofolate + N-Formyl-GAR  (cytosol)

33. 5'-Phosphoribosylformylglycinamide:L-glutamine amido-ligase (rxn03084), EC 6.3.5.3
   H2O + ATP + L-Glutamine + N-Formyl-GAR => ADP + Phosphate + L-Glutamate + H+ + 5'-Phosphoribosylformylglycinamidine  (cytosol)

34. 2-(Formamido)-N1-(5-phosphoribosyl)acetamidine cyclo-ligase (rxn02937), EC 6.3.3.1
   ATP + 5'-Phosphoribosylformylglycinamidine <=> ADP + Phosphate + H+ + AIR  (cytosol)

35. P1,P4-Bis(5'-nucleosyl)-tetraphosphate nucleotidohydrolase (rxn00918), EC 3.6.1.17
   H2O + GppppG => GTP + GMP  (cytosol)

36. P1,P4-Bis(5'-nucleosyl)-tetraphosphate nucleotidohydrolase (rxn02020), EC 3.6.1.17
   H2O + XppppX => XMP + XTP  (cytosol)

37. XTP pyrophosphohydrolase (rxn01962), EC 3.6.1.19
   H2O + XTP => PPi + XMP  (cytosol)

38. 2'-Deoxyinosine-5'-triphosphate pyrophosphohydrolase (rxn02518), EC 3.6.1.19
   H2O + dITP => PPi + dIMP  (cytosol)

39. 1-(5'-Phosphoribosyl)-5-amino-4-imidazolecarboxamide:pyrophosphate (rxn03039), EC 2.4.2.7
   PRPP + 5-Amino-4-imidazolecarboxyamide => PPi + AICAR  (cytosol)

40. 1-(5-Phosphoribosyl)-5-amino-4-carboxyimidazole:L-aspartate ligase (rxn03147), EC 6.3.2.6
   ATP + L-Aspartate + 5'-Phosphoribosyl-4-carboxy-5-aminoimidazole => ADP + Phosphate + 2 H+ + SAICAR  (cytosol)

41. 5-carboxyamino-1-(5-phospho-D-ribosyl)imidazole carboxymutase (rxn05115), EC 5.4.99.18
   5'-Phosphoribosyl-4-carboxy-5-aminoimidazole => H+ + 5-phosphoribosyl-5-carboxyaminoimidazole  (cytosol)

42. Ribonucleotide reductase: GTP (rxn05234), EC 1.17.4.2
   GTP + trdrd => H2O + dGTP + trdox  (cytosol)

43. 2'-Deoxyguanosine 5'-triphosphate pyrophosphohydrolase (rxn01351), EC 3.6.1.19
   H2O + dGTP => PPi + dGMP  (cytosol)

44. 2'-Deoxyguanosine 5'-monophosphate phosphohydrolase (rxn01445), EC 3.1.3.5, 3.1.3.5
   H2O + dGMP => Phosphate + H+ + Deoxyguanosine  (cytosol)

45. dGTP triphosphohydrolase (rxn01352), EC 3.1.5.1
   H+ + Deoxyguanosine + Triphosphate => H2O + dGTP  (cytosol)

46. ATP:(d)GMP phosphotransferase (rxn01509), EC 2.7.4.12, 2.7.4.8
   ATP + dGMP <=> ADP + dGDP  (cytosol)

47. (S)-Ureidoglycolate:NAD+ oxidoreductase (rxn02102), EC 1.1.1.154
   NADH + H+ + Oxalurate => NAD + Ureidoglycolate  (cytosol)

48. (S)-Ureidoglycolate:NADP+ oxidoreductase (rxn02103), EC 1.1.1.154
   NADP + Ureidoglycolate <=> NADPH + H+ + Oxalurate  (cytosol)